Pathway: Homologous recombination - Enterococcus mundtii
KEGG pathway emu03440
Organism: Enterococcus mundtii (Prokaryotes > Bacteria > Bacilli > Enterococcus)
Projected from a reference pathway through KEGG orthologs, so not all of it need apply to this organism.
Class: Genetic Information Processing > Replication and repair

Homologous recombination (HR) is essential for the accurate repair of DNA double-strand breaks (DSBs), potentially lethal lesions. HR takes place in the late S-G2 phase of the cell cycle and involves the generation of a single-stranded region of DNA, followed by strand invasion, formation of a Holliday junction, DNA synthesis using the intact strand as a template, branch migration and resolution. It is investigated that RecA/Rad51 family proteins play a central role. The breast cancer susceptibility protein Brca2 and the RecQ helicase BLM (Bloom syndrome mutated) are tumor suppressors that maintain genome integrity, at least in part, through HR.

Genes:
* recJ (EMQU_1270): single-stranded-DNA-specific exonuclease RecJ [K07462; EC 3.1.-.-]
* EMQU_0008: single-strand binding protein [K03111]
* EMQU_3080: single-strand DNA binding protein [K03111]
* ssb-6 (EMQU_3032): single-strand binding protein [K03111]
* EMQU_3147: single-strand DNA binding protein [K03111]
* recF (EMQU_0004): recombination protein F [K03629]
* EMQU_1914: DNA repair protein RecO [K03584]
* recR (EMQU_0726): recombination protein RecR [K06187]
* recA (EMQU_2752): recombinase A [K03553]
* EMQU_1551: DNA polymerase I [K02335; EC 2.7.7.7]
* ruvA (EMQU_0170): Holliday junction DNA helicase RuvA [K03550]
* ruvB (EMQU_0171): Holliday junction DNA helicase RuvB [K03551; EC 5.6.2.4]
* recG (EMQU_0120): DNA helicase RecG [K03655; EC 5.6.2.4]
* recD (EMQU_2554): exodeoxyribonuclease V subunit alpha [K03581; EC 3.1.11.5]
* dnaE (EMQU_1002): DNA-directed DNA polymerase III subunit alpha [K02337; EC 2.7.7.7]
* polC (EMQU_1678): DNA-directed DNA polymerase III subunit alpha [K03763; EC 2.7.7.7]
* EMQU_0002: DNA polymerase III subunit beta [K02338; EC 2.7.7.7]
* EMQU_0724: DNA polymerase III subunits gamma and tau [K02343; EC 2.7.7.7]
* holA (EMQU_1201): DNA-directed DNA polymerase III subunit delta [K02340; EC 2.7.7.7]
* holB (EMQU_0729): DNA-directed DNA polymerase III delta' subunit [K02341; EC 2.7.7.7]
* EMQU_2116: exonuclease [K02342; EC 2.7.7.7]
* priB (EMQU_2729): primosomal replication protein n [K04066; EC 5.6.2.4]
